Organism: Microbacterium oryzae. Proteins placed by automatic annotation (unreviewed entries).

Other members. Genes: D7D94_07805 (A0A6I6E593)

Pathway: methylamine degradation (one-carbon metabolism) in Microbacterium oryzae.
